# Cell wall organisation > cellulose > cellulose-hemicellulose network assembly > regulatory protein (COB)

Organism: Trochodendron aralioides
Source: MapMan bin assignment (PLAZA 5.0)

Genes assigned to this bin (19):
TAR628G0289 TAR625G1325 TAR627G0007 TAR625G0577 TAR626G1340 TAR625G0624 TAR365G0497 TAR625G1375 TAR633G1804 TAR629G3379 TAR625G1403 TAR629G2835 TAR625G0752 TAR622G1167 TAR629G1899 TAR624G0946 TAR381G0998 TAR625G0482 TAR371G0859

Identifier: 21.1.2.2
Parent bin: Cell wall organisation > cellulose > cellulose-hemicellulose network assembly
